Styrene degradation - Paenibacillus roseipurpureus
KEGG pathway proo00643
Organism: Paenibacillus roseipurpureus (Prokaryotes > Bacteria > Bacilli > Paenibacillus)
Genes are placed on KEGG's reference pathway by orthology. The organism may not use every step.
Class: Metabolism > Xenobiotics biodegradation and metabolism

Reactions:
* 4-Fumarylacetoacetate => Fumarate + Acetoacetate. Acetoacetate + Fumarate <=> 4-Fumarylacetoacetate + H2O (R01364, EC 3.7.1.2). Catalysed by fumarylacetoacetase: fahA (MJB10_12865).
* Acrylic acid => Propenoyl-CoA. Acetyl-CoA + Acrylic acid <=> Acetate + Propenoyl-CoA (R05509, EC 2.8.3.12). Catalysed by glutaconate CoA-transferase, subunit A: MJB10_18505; glutaconate CoA-transferase, subunit B: MJB10_18500.
